Protoporphyrin-IX biosynthesis in Brenneria goodwinii

Class: Porphyrin-containing compound metabolism. Proteins placed by automatic annotation (unreviewed entries).

Sub-pathway: 5-aminolevulinate from L-glutamyl-tRNA(Glu)
Step 1 of 2: glutamyl-tRNA reductase (EC 1.2.1.70). Genes: hemA (BN1221_04131, A0A0G4K144)
  (S)-4-amino-5-oxopentanoate + tRNA(Glu) + NADP(+) = L-glutamyl-tRNA(Glu) + NADPH + H(+) [RHEA:12344]
Step 2 of 2: glutamate-1-semialdehyde 2,1-aminomutase (EC 5.4.3.8). Genes: hemL (BN1221_02814c, A0A0G4JWS8)
  (S)-4-amino-5-oxopentanoate = 5-aminolevulinate [RHEA:14265]

Sub-pathway: coproporphyrinogen-III from 5-aminolevulinate
Step 1 of 4: porphobilinogen synthase (EC 4.2.1.24). Genes: BN1221_04922 (A0A0G4K2T9)
  2 5-aminolevulinate = porphobilinogen + 2 H2O + H(+) [RHEA:24064]
Step 2 of 4: hydroxymethylbilane synthase (EC 2.5.1.61). Genes: hemC (BN1221_01915c, A0A0G4JUR4)
  4 porphobilinogen + H2O = hydroxymethylbilane + 4 NH4(+) [RHEA:13185]
Step 3 of 4: uroporphyrinogen-III synthase (EC 4.2.1.75). Genes: BN1221_01914c (A0A0G4JU68)
  hydroxymethylbilane = uroporphyrinogen III + H2O [RHEA:18965]
Step 4 of 4: uroporphyrinogen decarboxylase (EC 4.1.1.37). Genes: hemE (BN1221_01247c, A0A0G4JSB7)
  uroporphyrinogen III + 4 H(+) = coproporphyrinogen III + 4 CO2 [RHEA:19865]

Sub-pathway: protoporphyrinogen-IX from coproporphyrinogen-III (AdoMet route)
Step 1 of 1: coproporphyrinogen dehydrogenase (EC 1.3.98.3). Genes: BN1221_01472c (A0A0G4JT32)
  coproporphyrinogen III + 2 S-adenosyl-L-methionine = protoporphyrinogen IX + 2 5'-deoxyadenosine + 2 L-methionine + 2 CO2 [RHEA:15425]

Sub-pathway: protoporphyrinogen-IX from coproporphyrinogen-III (O2 route)
Step 1 of 1: coproporphyrinogen oxidase (EC 1.3.3.3). Genes: hemF (BN1221_00635, A0A0G4JQQ9)
  coproporphyrinogen III + O2 + 2 H(+) = protoporphyrinogen IX + 2 CO2 + 2 H2O [RHEA:18257]

Sub-pathway: protoporphyrin-IX from protoporphyrinogen-IX
Step 1 of 1: protoporphyrinogen IX dehydrogenase (quinone) (EC 1.3.5.3). Genes: hemG (BN1221_01846, A0A0G4JU45)
  protoporphyrinogen IX + 3 a menaquinone = protoporphyrin IX + 3 a menaquinol [RHEA:27409]
  protoporphyrinogen IX + 3 a ubiquinone = protoporphyrin IX + 3 a ubiquinol [RHEA:63936]
  protoporphyrinogen IX + 3 a quinone = protoporphyrin IX + 3 a quinol [RHEA:65032]
